Type IVB secretion/DNA transfer system in Kutzneria albida DSM 43870

Genome GCF_000525635.1 (Actinomycetota); 1 of 7 orthologous groups present.

- DotG, Type IVB secretion/DNA transfer system protein DotG/IcmE, contains pentapeptide repeats (COG1357): KALB_RS22695 (WP_025358005.1, 269 aa), KALB_RS36910 (WP_148309800.1, 208 aa), KALB_RS39695 (WP_025361241.1, 199 aa)
Not found in this genome: DotC (COG6034), DotD (COG6035), DotE (COG6036), DotF (COG6037), DotH (COG6038), DotN (COG6039)
